Protein glycosylation in Pisolithus microcarpus 441

Class: Protein modification. Proteins placed by automatic annotation (unreviewed entries).

Member: UDP-N-acetylglucosamine--dolichyl-phosphate N-acetylglucosaminephosphotransferase (EC 2.7.8.15). Genes: PISMIDRAFT_185354 (A0A0C9ZZ06)
  a di-trans,poly-cis-dolichyl phosphate + UDP-N-acetyl-alpha-D-glucosamine = an N-acetyl-alpha-D-glucosaminyl-diphospho-di-trans,poly-cis-dolichol + UMP [RHEA:13289]
Member: dolichyl-phosphate-mannose--protein mannosyltransferase (EC 2.4.1.109). Genes: PISMIDRAFT_114028 (A0A0C9YHF7), PISMIDRAFT_679615 (A0A0C9ZKU8)
  a di-trans,poly-cis-dolichyl beta-D-mannosyl phosphate + L-seryl-[protein] = 3-O-(alpha-D-mannosyl)-L-seryl-[protein] + a di-trans,poly-cis-dolichyl phosphate + H(+) [RHEA:17377]
  a di-trans,poly-cis-dolichyl beta-D-mannosyl phosphate + L-threonyl-[protein] = 3-O-(alpha-D-mannosyl)-L-threonyl-[protein] + a di-trans,poly-cis-dolichyl phosphate + H(+) [RHEA:53396]
Member: dolichyl-phosphate beta-D-mannosyltransferase (EC 2.4.1.83). Genes: PISMIDRAFT_113781 (A0A0C9YHT3)
  a di-trans,poly-cis-dolichyl phosphate + GDP-alpha-D-mannose = a di-trans,poly-cis-dolichyl beta-D-mannosyl phosphate + GDP [RHEA:21184]
Member: dolichyl-diphosphooligosaccharide--protein glycotransferase (EC 2.4.99.18). Genes: PISMIDRAFT_449585 (A0A0C9YFG5)
  a di-trans,poly-cis-dolichyl diphosphooligosaccharide + L-asparaginyl-[protein] = N(4)-(oligosaccharide-(1->4)-N-acetyl-beta-D-glucosaminyl-(1->4)-N-acetyl-beta-D-glucosaminyl)-L-asparaginyl-[protein] + a di-trans,poly-cis-dolichyl diphosphate + H(+) [RHEA:22980]
Member: GDP-Man:Man1GlcNAc2-PP-dolichol alpha-1,3-mannosyltransferase (EC 2.4.1.132); GDP-Man:Man2GlcNAc2-PP-dolichol alpha-1,6-mannosyltransferase (EC 2.4.1.257). Genes: PISMIDRAFT_636981 (A0A0C9XV56)
  a beta-D-Man-(1->4)-beta-D-GlcNAc-(1->4)-alpha-D-GlcNAc-diphospho-di-trans,poly-cis-dolichol + GDP-alpha-D-mannose = an alpha-D-Man-(1->3)-beta-D-Man-(1->4)-beta-D-GlcNAc-(1->4)-alpha-D-GlcNAc-diphospho-di-trans,poly-cis-dolichol + GDP + H(+) [RHEA:29515]
  an alpha-D-Man-(1->3)-beta-D-Man-(1->4)-beta-D-GlcNAc-(1->4)-alpha-D-GlcNAc-diphospho-di-trans,poly-cis-dolichol + GDP-alpha-D-mannose = an alpha-D-Man-(1->3)-[alpha-D-Man-(1->6)]-beta-D-Man-(1->4)-beta-D-GlcNAc-(1->4)-alpha-D-GlcNAc-diphospho-di-trans,poly-cis-dolichol + GDP + H(+) [RHEA:29519]
Member: GDP-Man:Man2GlcNAc2-PP-dolichol alpha-1,6-mannosyltransferase (EC 2.4.1.257); GDP-Man:Man1GlcNAc2-PP-dolichol alpha-1,3-mannosyltransferase (EC 2.4.1.132). Genes: PISMIDRAFT_17772 (A0A0C9Z1B1), PISMIDRAFT_605714 (A0A0D0A7S9)
  an alpha-D-Man-(1->3)-beta-D-Man-(1->4)-beta-D-GlcNAc-(1->4)-alpha-D-GlcNAc-diphospho-di-trans,poly-cis-dolichol + GDP-alpha-D-mannose = an alpha-D-Man-(1->3)-[alpha-D-Man-(1->6)]-beta-D-Man-(1->4)-beta-D-GlcNAc-(1->4)-alpha-D-GlcNAc-diphospho-di-trans,poly-cis-dolichol + GDP + H(+) [RHEA:29519]
  a beta-D-Man-(1->4)-beta-D-GlcNAc-(1->4)-alpha-D-GlcNAc-diphospho-di-trans,poly-cis-dolichol + GDP-alpha-D-mannose = an alpha-D-Man-(1->3)-beta-D-Man-(1->4)-beta-D-GlcNAc-(1->4)-alpha-D-GlcNAc-diphospho-di-trans,poly-cis-dolichol + GDP + H(+) [RHEA:29515]
Member: GDP-Man:Man3GlcNAc2-PP-dolichol alpha-1,2-mannosyltransferase (EC 2.4.1.131). Genes: PISMIDRAFT_117604 (A0A0C9YVB5)
  an alpha-D-Man-(1->3)-[alpha-D-Man-(1->6)]-beta-D-Man-(1->4)-beta-D-GlcNAc-(1->4)-alpha-D-GlcNAc-diphospho-di-trans,poly-cis-dolichol + 2 GDP-alpha-D-mannose = an alpha-D-Man-(1->2)-alpha-D-Man-(1->2)-alpha-D-Man-(1->3)-[alpha-D-Man-(1->6)]-beta-D-Man-(1->4)-beta-D-GlcNAc-(1->4)-alpha-D-GlcNAc-diphospho-di-trans,poly-cis-dolichol + 2 GDP + 2 H(+) [RHEA:29523]
Member: dolichyl-P-Man:Man5GlcNAc2-PP-dolichol alpha-1,3-mannosyltransferase (EC 2.4.1.258). Genes: PISMIDRAFT_85820 (A0A0C9Z0J2)
  an alpha-D-Man-(1->2)-alpha-D-Man-(1->2)-alpha-D-Man-(1->3)-[alpha-D-Man-(1->6)]-beta-D-Man-(1->4)-beta-D-GlcNAc-(1->4)-alpha-D-GlcNAc-diphospho-di-trans,poly-cis-dolichol + a di-trans,poly-cis-dolichyl beta-D-mannosyl phosphate = an alpha-D-Man-(1->2)-alpha-D-Man-(1->2)-alpha-D-Man-(1->3)-[alpha-D-Man-(1->3)-alpha-D-Man-(1->6)]-beta-D-Man-(1->4)-beta-D-GlcNAc-(1->4)-alpha-D-GlcNAc-diphospho-di-trans,poly-cis-dolichol + a di-trans,poly-cis-dolichyl phosphate + H(+) [RHEA:29527]
Member: dolichyl-P-Man:Man7GlcNAc2-PP-dolichol alpha-1,6-mannosyltransferase (EC 2.4.1.260). Genes: PISMIDRAFT_90258 (A0A0C9YV71)
  an alpha-D-Man-(1->2)-alpha-D-Man-(1->2)-alpha-D-Man-(1->3)-[alpha-D-Man-(1->2)-alpha-D-Man-(1->3)-alpha-D-Man-(1->6)]-beta-D-Man-(1->4)-beta-D-GlcNAc-(1->4)-alpha-D-GlcNAc-diphospho-di-trans,poly-cis-dolichol + a di-trans,poly-cis-dolichyl beta-D-mannosyl phosphate = an alpha-D-Man-(1->2)-alpha-D-Man-(1->2)-alpha-D-Man-(1->3)-[alpha-D-Man-(1->2)-alpha-D-Man-(1->3)-[alpha-D-Man-(1->6)]-alpha-D-Man-(1->6)]-beta-D-Man-(1->4)-beta-D-GlcNAc-(1->4)-alpha-D-GlcNAc-diphospho-di-trans,poly-cis-dolichol + a di-trans,poly-cis-dolichyl phosphate + H(+) [RHEA:29535]
Member: dolichyl-P-Glc:Glc1Man9GlcNAc2-PP-dolichol alpha-1,3-glucosyltransferase (EC 2.4.1.265). Genes: PISMIDRAFT_639000 (A0A0C9ZM86)
  an alpha-D-Glc-(1->3)-alpha-D-Man-(1->2)-alpha-D-Man-(1->2)-alpha-D-Man-(1->3)-[alpha-D-Man-(1->2)-alpha-D-Man-(1->3)-[alpha-D-Man-(1->2)-alpha-D-Man-(1->6)]-alpha-D-Man-(1->6)]-beta-D-Man-(1->4)-beta-D-GlcNAc-(1->4)-alpha-D-GlcNAc-diphospho-di-trans,poly-cis-dolichol + a di-trans,poly-cis-dolichyl beta-D-glucosyl phosphate = an alpha-D-Glc-(1->3)-alpha-D-Glc-(1->3)-alpha-D-Man-(1->2)-alpha-D-Man-(1->2)-alpha-D-Man-(1->3)-[alpha-D-Man-(1->2)-alpha-D-Man-(1->3)-[alpha-D-Man-(1->2)-alpha-D-Man-(1->6)]-alpha-D-Man-(1->6)]-beta-D-Man-(1->4)-beta-D-GlcNAc-(1->4)-alpha-D-GlcNAc-diphospho-di-trans,poly-cis-dolichol + a di-trans,poly-cis-dolichyl phosphate + H(+) [RHEA:31307]
Member: dolichyl-phosphate-mannose--protein mannosyltransferase (EC 2.4.1.109). Genes: PISMIDRAFT_109870 (A0A0C9YW84)
  a di-trans,poly-cis-dolichyl beta-D-mannosyl phosphate + L-threonyl-[protein] = 3-O-(alpha-D-mannosyl)-L-threonyl-[protein] + a di-trans,poly-cis-dolichyl phosphate + H(+) [RHEA:53396]
  a di-trans,poly-cis-dolichyl beta-D-mannosyl phosphate + L-seryl-[protein] = 3-O-(alpha-D-mannosyl)-L-seryl-[protein] + a di-trans,poly-cis-dolichyl phosphate + H(+) [RHEA:17377]
Other members. Genes: PISMIDRAFT_678839 (A0A0C9YG05), PISMIDRAFT_16328 (A0A0C9YPF2), PISMIDRAFT_688226 (A0A0C9Z279), PISMIDRAFT_681560 (A0A0C9Z567), PISMIDRAFT_681054 (A0A0C9Z6S4), PISMIDRAFT_676623 (A0A0C9ZA37), PISMIDRAFT_670345 (A0A0C9ZPR7), PISMIDRAFT_26142 (A0A0C9ZYV3), PISMIDRAFT_670194 (A0A0D0AA97), PISMIDRAFT_671339 (A0A0D0ADP9), PISMIDRAFT_306544 (A0A0D0AF00)
